Vps35l
Organism: Rattus norvegicus (translated from human by orthology)
Identifier: A0A8I6AHK5

Regulation collected from pathway and interaction resources:
- Binding partners, no direction known: Vps26c [HINT, IntAct; PMID 33961781, 35914814, 37172566, 38062209]; Vps29 [HINT, IntAct; PMID 33961781, 35271311, 37172566, 38062209, 38459129]